Clusters of the STRING functional association network
Organism: Lupinus angustifolius
Each line gives the genes, then the name.

TanjilG_11908, TanjilG_23912, TanjilG_01186, TanjilG_25993, TanjilG_21442 -> Swr1 complex
TanjilG_04403, TanjilG_16820, TanjilG_05098, TanjilG_24983, TanjilG_31654, TanjilG_04905, TanjilG_00875, TanjilG_20637, TanjilG_20849, TanjilG_07453, TanjilG_07511, TanjilG_10352, TanjilG_30174, TanjilG_30224, TanjilG_21220, TanjilG_26843, TanjilG_15447, TanjilG_08020, TanjilG_21317, TanjilG_32897, TanjilG_04292, TanjilG_18862 -> Mixed, incl. Ino80 complex, and High mobility group protein HMGB, plant
TanjilG_04403, TanjilG_16820, TanjilG_04905, TanjilG_00875, TanjilG_20637, TanjilG_07453, TanjilG_07511, TanjilG_10352, TanjilG_30174, TanjilG_30224, TanjilG_21220, TanjilG_26843, TanjilG_15447, TanjilG_08020, TanjilG_21317, TanjilG_04292, TanjilG_18862 -> Mixed, incl. Ino80 complex, and Actin
TanjilG_04403, TanjilG_16820, TanjilG_04905, TanjilG_20637, TanjilG_07511, TanjilG_30224, TanjilG_21220, TanjilG_26843, TanjilG_15447, TanjilG_21317, TanjilG_04292, TanjilG_18862 -> Mixed, incl. DBINO domain, and Actin
TanjilG_16820, TanjilG_30224, TanjilG_26843, TanjilG_15447, TanjilG_21317, TanjilG_04292, TanjilG_18862 -> Mixed, incl. Actin, and Positive regulation of telomere maintenance
TanjilG_07582, TanjilG_07678, TanjilG_25827, TanjilG_07853, TanjilG_07236, TanjilG_13009, TanjilG_13010, TanjilG_30976, TanjilG_24149, TanjilG_25039, TanjilG_29396, TanjilG_16589, TanjilG_10157, TanjilG_21736, TanjilG_21734, TanjilG_16291, TanjilG_02187, TanjilG_15738, TanjilG_16458, TanjilG_28266, TanjilG_08167, TanjilG_31036, TanjilG_03846, TanjilG_11488, TanjilG_21733, TanjilG_03516, TanjilG_31974, TanjilG_27461, TanjilG_02884, TanjilG_00988, TanjilG_20764, TanjilG_20763, TanjilG_25602, TanjilG_09802, TanjilG_12490, TanjilG_16717, TanjilG_26285, TanjilG_27560, TanjilG_09630, TanjilG_32632, TanjilG_23601, TanjilG_23640, TanjilG_04087, TanjilG_20045, TanjilG_01278, TanjilG_01262, TanjilG_06488, TanjilG_15897, TanjilG_15898, TanjilG_04172, TanjilG_04775, TanjilG_08118, TanjilG_30615, TanjilG_30699, TanjilG_04355, TanjilG_31467, TanjilG_09423, TanjilG_25384, TanjilG_18526 -> Mixed, incl. Histone deacetylation, and Domain of unknown function DUF1087
TanjilG_07678, TanjilG_25827, TanjilG_30976, TanjilG_24149, TanjilG_25039, TanjilG_29396, TanjilG_16589, TanjilG_16291, TanjilG_02187, TanjilG_16458, TanjilG_28266, TanjilG_03846, TanjilG_03516, TanjilG_31974, TanjilG_27461, TanjilG_00988, TanjilG_20764, TanjilG_20763, TanjilG_25602, TanjilG_09802, TanjilG_12490, TanjilG_16717, TanjilG_26285, TanjilG_27560, TanjilG_23640, TanjilG_04087, TanjilG_20045, TanjilG_06488, TanjilG_15897, TanjilG_15898, TanjilG_04172, TanjilG_04775, TanjilG_30615, TanjilG_04355, TanjilG_31467, TanjilG_09423, TanjilG_18526 -> Histone deacetylation, and MRG domain
TanjilG_30976, TanjilG_24149, TanjilG_29396, TanjilG_16589, TanjilG_16291, TanjilG_16458, TanjilG_31974, TanjilG_27461, TanjilG_00988, TanjilG_20764, TanjilG_25602, TanjilG_09802, TanjilG_12490, TanjilG_26285, TanjilG_27560, TanjilG_23640, TanjilG_04087, TanjilG_20045, TanjilG_06488, TanjilG_15898, TanjilG_04775, TanjilG_04355, TanjilG_18526 -> Histone deacetylation
TanjilG_30976, TanjilG_16589, TanjilG_16458, TanjilG_31974, TanjilG_27461, TanjilG_12490, TanjilG_26285, TanjilG_27560, TanjilG_04087, TanjilG_20045, TanjilG_06488, TanjilG_15898, TanjilG_04775, TanjilG_18526 -> Histone deacetylation
TanjilG_31974, TanjilG_27560, TanjilG_04087, TanjilG_06488, TanjilG_18526 -> Mixed, incl. Histone H3 deacetylation, and Histone deacetylase class II, eukaryotic-type
TanjilG_16458, TanjilG_27461, TanjilG_26285, TanjilG_15898, TanjilG_04775 -> Mixed, incl. Histone H3 deacetylation, and Histone deacetylase class II, eukaryotic-type
TanjilG_24149, TanjilG_00988, TanjilG_20764, TanjilG_23640, TanjilG_04355 -> Mixed, incl. PX domain-containing protein EREX-like, and F-box-like/WD repeat-containing protein Ebi-like
TanjilG_07678, TanjilG_25827, TanjilG_02187, TanjilG_03846, TanjilG_03516, TanjilG_20763, TanjilG_16717, TanjilG_15897, TanjilG_30615, TanjilG_31467, TanjilG_09423 -> Mixed, incl. MRG domain, and Pathogenesis-related homeodomain protein, PHD finger
TanjilG_07678, TanjilG_02187, TanjilG_03516, TanjilG_20763, TanjilG_16717, TanjilG_31467 -> Mixed, incl. MRG domain, and Pathogenesis-related homeodomain protein, PHD finger
TanjilG_07853, TanjilG_07236, TanjilG_13010, TanjilG_21734, TanjilG_15738, TanjilG_08167, TanjilG_31036, TanjilG_11488, TanjilG_21733, TanjilG_02884, TanjilG_09630, TanjilG_01278, TanjilG_01262, TanjilG_30699, TanjilG_25384 -> Domain of unknown function DUF1087, and SWIRM domain
TanjilG_15738, TanjilG_31036, TanjilG_11488, TanjilG_01278, TanjilG_25384 -> Domain of unknown function DUF1087, and Methyl-CpG DNA binding
TanjilG_13010, TanjilG_21733, TanjilG_02884, TanjilG_09630, TanjilG_01262 -> Methyl-CpG binding protein MeCP2/MBD4, and Domain of unknown function DUF1087
TanjilG_29913, TanjilG_13047, TanjilG_14810, TanjilG_20243, TanjilG_09927, TanjilG_11642, TanjilG_20469, TanjilG_15271, TanjilG_02432, TanjilG_02431, TanjilG_06330, TanjilG_30946, TanjilG_18570, TanjilG_00186, TanjilG_23200, TanjilG_03750, TanjilG_20821, TanjilG_27183, TanjilG_17104, TanjilG_09666, TanjilG_29690, TanjilG_00821, TanjilG_02600, TanjilG_03197, TanjilG_22806, TanjilG_18901, TanjilG_19117, TanjilG_31420, TanjilG_13219, TanjilG_18387 -> Mixed, incl. Protein DEK, and Sulfite exporter TauE/SafE
TanjilG_29913, TanjilG_13047, TanjilG_14810, TanjilG_20243, TanjilG_11642, TanjilG_20469, TanjilG_15271, TanjilG_02432, TanjilG_02431, TanjilG_06330, TanjilG_18570, TanjilG_00186, TanjilG_23200, TanjilG_03750, TanjilG_20821, TanjilG_27183, TanjilG_17104, TanjilG_09666, TanjilG_29690, TanjilG_00821, TanjilG_22806, TanjilG_19117, TanjilG_31420, TanjilG_13219 -> Mixed, incl. Protein DEK, and SLIDE domain
TanjilG_29913, TanjilG_14810, TanjilG_20243, TanjilG_11642, TanjilG_20469, TanjilG_02432, TanjilG_02431, TanjilG_06330, TanjilG_18570, TanjilG_00186, TanjilG_23200, TanjilG_03750, TanjilG_27183, TanjilG_09666, TanjilG_29690, TanjilG_22806, TanjilG_19117, TanjilG_31420 -> Mixed, incl. Protein DEK, and WHIM2 domain
TanjilG_29913, TanjilG_14810, TanjilG_20243, TanjilG_11642, TanjilG_06330, TanjilG_00186, TanjilG_23200, TanjilG_03750, TanjilG_27183, TanjilG_09666, TanjilG_22806, TanjilG_19117 -> Mixed, incl. Protein DEK, and WSTF/Acf1/Cbp146
TanjilG_29913, TanjilG_20243, TanjilG_06330, TanjilG_03750, TanjilG_27183, TanjilG_19117 -> WSTF/Acf1/Cbp146, and Protein DEK
TanjilG_20469, TanjilG_02432, TanjilG_02431, TanjilG_18570, TanjilG_29690, TanjilG_31420 -> Protein DEK, and Sulfite exporter TauE/SafE
TanjilG_29996, TanjilG_25733, TanjilG_14033, TanjilG_00094, TanjilG_20424, TanjilG_10507, TanjilG_12786, TanjilG_20305, TanjilG_03529, TanjilG_11600, TanjilG_21112, TanjilG_20960, TanjilG_09925, TanjilG_09915, TanjilG_04920, TanjilG_18683, TanjilG_31824, TanjilG_16514, TanjilG_08208, TanjilG_22329, TanjilG_02193, TanjilG_12945, TanjilG_21146, TanjilG_08209, TanjilG_08848, TanjilG_00185, TanjilG_32011, TanjilG_31391, TanjilG_32131, TanjilG_07518, TanjilG_00016, TanjilG_21582, TanjilG_07335, TanjilG_32279, TanjilG_26090, TanjilG_26198, TanjilG_03863, TanjilG_19399, TanjilG_05083, TanjilG_11807, TanjilG_21225, TanjilG_23382, TanjilG_23341, TanjilG_05210, TanjilG_03957, TanjilG_20125, TanjilG_02987, TanjilG_03211, TanjilG_32250, TanjilG_27801, TanjilG_31590, TanjilG_04757, TanjilG_33046, TanjilG_04400, TanjilG_04560, TanjilG_25265, TanjilG_03627 -> Mitochondrial ribosome, and rRNA binding
TanjilG_29996, TanjilG_25733, TanjilG_00094, TanjilG_20424, TanjilG_10507, TanjilG_12786, TanjilG_20305, TanjilG_03529, TanjilG_11600, TanjilG_09925, TanjilG_09915, TanjilG_04920, TanjilG_31824, TanjilG_08208, TanjilG_22329, TanjilG_02193, TanjilG_12945, TanjilG_21146, TanjilG_08209, TanjilG_08848, TanjilG_00185, TanjilG_32011, TanjilG_31391, TanjilG_32131, TanjilG_07518, TanjilG_00016, TanjilG_21582, TanjilG_32279, TanjilG_26090, TanjilG_03863, TanjilG_19399, TanjilG_05083, TanjilG_11807, TanjilG_21225, TanjilG_23382, TanjilG_23341, TanjilG_05210, TanjilG_03957, TanjilG_02987, TanjilG_03211, TanjilG_32250, TanjilG_27801, TanjilG_31590, TanjilG_04757, TanjilG_33046, TanjilG_04400, TanjilG_04560, TanjilG_25265, TanjilG_03627 -> Mixed, incl. Mitochondrial ribosome, and Ribosomal protein S2, bacteria/mitochondria/plastid
TanjilG_29996, TanjilG_25733, TanjilG_00094, TanjilG_20424, TanjilG_10507, TanjilG_12786, TanjilG_20305, TanjilG_03529, TanjilG_11600, TanjilG_09925, TanjilG_09915, TanjilG_04920, TanjilG_31824, TanjilG_08208, TanjilG_22329, TanjilG_02193, TanjilG_12945, TanjilG_21146, TanjilG_08209, TanjilG_08848, TanjilG_00185, TanjilG_32011, TanjilG_31391, TanjilG_32131, TanjilG_00016, TanjilG_21582, TanjilG_32279, TanjilG_26090, TanjilG_03863, TanjilG_19399, TanjilG_05083, TanjilG_11807, TanjilG_21225, TanjilG_23382, TanjilG_23341, TanjilG_05210, TanjilG_03957, TanjilG_02987, TanjilG_31590, TanjilG_33046, TanjilG_04400, TanjilG_04560, TanjilG_25265, TanjilG_03627 -> Mixed, incl. Mitochondrial ribosome, and Ribosomal protein S2, bacteria/mitochondria/plastid
TanjilG_03452, TanjilG_31880, TanjilG_18786, TanjilG_20511, TanjilG_03756, TanjilG_26631, TanjilG_21857, TanjilG_07743, TanjilG_09534, TanjilG_19559, TanjilG_10169, TanjilG_16226, TanjilG_16497, TanjilG_19511, TanjilG_06452, TanjilG_03732, TanjilG_05359, TanjilG_08414, TanjilG_16124, TanjilG_17619, TanjilG_26734, TanjilG_17918, TanjilG_00078, TanjilG_00187, TanjilG_00077, TanjilG_06770, TanjilG_13761, TanjilG_18289, TanjilG_25448, TanjilG_09725, TanjilG_09194, TanjilG_12304, TanjilG_12710, TanjilG_16722, TanjilG_17290, TanjilG_19419, TanjilG_30243, TanjilG_23383, TanjilG_23480, TanjilG_03383, TanjilG_01313, TanjilG_32782, TanjilG_27970, TanjilG_27720, TanjilG_06043, TanjilG_06072, TanjilG_08144, TanjilG_09280, TanjilG_14502, TanjilG_22501, TanjilG_13211, TanjilG_13539, TanjilG_25278, TanjilG_18381, TanjilG_18380 -> Mixed, incl. SWI/SNF complex, and ARID DNA-binding domain
TanjilG_03452, TanjilG_31880, TanjilG_18786, TanjilG_20511, TanjilG_03756, TanjilG_26631, TanjilG_21857, TanjilG_09534, TanjilG_19559, TanjilG_10169, TanjilG_16226, TanjilG_19511, TanjilG_06452, TanjilG_03732, TanjilG_05359, TanjilG_08414, TanjilG_16124, TanjilG_17619, TanjilG_26734, TanjilG_17918, TanjilG_00078, TanjilG_00187, TanjilG_00077, TanjilG_06770, TanjilG_13761, TanjilG_18289, TanjilG_09725, TanjilG_09194, TanjilG_12304, TanjilG_12710, TanjilG_16722, TanjilG_17290, TanjilG_19419, TanjilG_30243, TanjilG_23383, TanjilG_23480, TanjilG_03383, TanjilG_01313, TanjilG_32782, TanjilG_27970, TanjilG_06043, TanjilG_06072, TanjilG_08144, TanjilG_14502, TanjilG_22501, TanjilG_13211, TanjilG_13539, TanjilG_25278, TanjilG_18381, TanjilG_18380 -> Mixed, incl. SWI/SNF complex, and Actin
TanjilG_29996, TanjilG_25733, TanjilG_00094, TanjilG_20424, TanjilG_10507, TanjilG_12786, TanjilG_20305, TanjilG_03529, TanjilG_11600, TanjilG_09925, TanjilG_04920, TanjilG_31824, TanjilG_08208, TanjilG_22329, TanjilG_02193, TanjilG_12945, TanjilG_21146, TanjilG_08209, TanjilG_00185, TanjilG_32011, TanjilG_32131, TanjilG_00016, TanjilG_21582, TanjilG_32279, TanjilG_26090, TanjilG_03863, TanjilG_19399, TanjilG_05083, TanjilG_11807, TanjilG_23382, TanjilG_05210, TanjilG_03957, TanjilG_02987, TanjilG_31590, TanjilG_33046, TanjilG_04400, TanjilG_04560, TanjilG_25265, TanjilG_03627 -> Mixed, incl. Mitochondrial ribosome, and Ribosomal protein S2, bacteria/mitochondria/plastid
TanjilG_03452, TanjilG_31880, TanjilG_18786, TanjilG_20511, TanjilG_03756, TanjilG_21857, TanjilG_19559, TanjilG_16226, TanjilG_19511, TanjilG_06452, TanjilG_03732, TanjilG_05359, TanjilG_08414, TanjilG_16124, TanjilG_17619, TanjilG_26734, TanjilG_00078, TanjilG_00187, TanjilG_00077, TanjilG_06770, TanjilG_13761, TanjilG_18289, TanjilG_09725, TanjilG_09194, TanjilG_12304, TanjilG_12710, TanjilG_16722, TanjilG_17290, TanjilG_19419, TanjilG_30243, TanjilG_23383, TanjilG_23480, TanjilG_03383, TanjilG_32782, TanjilG_27970, TanjilG_06043, TanjilG_06072, TanjilG_08144, TanjilG_14502, TanjilG_22501, TanjilG_13211, TanjilG_13539, TanjilG_25278, TanjilG_18381, TanjilG_18380 -> Mixed, incl. SWI/SNF complex, and Actin
TanjilG_03452, TanjilG_31880, TanjilG_18786, TanjilG_20511, TanjilG_03756, TanjilG_21857, TanjilG_19559, TanjilG_16226, TanjilG_19511, TanjilG_06452, TanjilG_03732, TanjilG_05359, TanjilG_17619, TanjilG_26734, TanjilG_00078, TanjilG_00187, TanjilG_00077, TanjilG_06770, TanjilG_13761, TanjilG_18289, TanjilG_09725, TanjilG_09194, TanjilG_12304, TanjilG_12710, TanjilG_16722, TanjilG_17290, TanjilG_19419, TanjilG_30243, TanjilG_23480, TanjilG_03383, TanjilG_32782, TanjilG_06043, TanjilG_08144, TanjilG_14502, TanjilG_22501, TanjilG_13211, TanjilG_13539, TanjilG_25278, TanjilG_18381, TanjilG_18380 -> Mixed, incl. SWI/SNF complex, and ARID DNA-binding domain
TanjilG_31880, TanjilG_18786, TanjilG_20511, TanjilG_03756, TanjilG_21857, TanjilG_19559, TanjilG_16226, TanjilG_19511, TanjilG_06452, TanjilG_03732, TanjilG_17619, TanjilG_26734, TanjilG_00078, TanjilG_00187, TanjilG_00077, TanjilG_06770, TanjilG_18289, TanjilG_09725, TanjilG_09194, TanjilG_12304, TanjilG_12710, TanjilG_17290, TanjilG_19419, TanjilG_30243, TanjilG_23480, TanjilG_03383, TanjilG_32782, TanjilG_06043, TanjilG_08144, TanjilG_22501, TanjilG_13211, TanjilG_13539, TanjilG_25278, TanjilG_18381, TanjilG_18380 -> Mixed, incl. SWI/SNF complex, and ARID DNA-binding domain
TanjilG_18786, TanjilG_20511, TanjilG_21857, TanjilG_16226, TanjilG_19511, TanjilG_06452, TanjilG_03732, TanjilG_17619, TanjilG_26734, TanjilG_00078, TanjilG_00187, TanjilG_00077, TanjilG_06770, TanjilG_18289, TanjilG_09725, TanjilG_09194, TanjilG_12304, TanjilG_12710, TanjilG_17290, TanjilG_19419, TanjilG_23480, TanjilG_03383, TanjilG_32782, TanjilG_06043, TanjilG_08144, TanjilG_13211, TanjilG_13539, TanjilG_25278, TanjilG_18381, TanjilG_18380 -> Mixed, incl. SWI/SNF complex, and ARID DNA-binding domain
TanjilG_18786, TanjilG_20511, TanjilG_21857, TanjilG_16226, TanjilG_19511, TanjilG_06452, TanjilG_03732, TanjilG_17619, TanjilG_26734, TanjilG_00078, TanjilG_00077, TanjilG_06770, TanjilG_09725, TanjilG_09194, TanjilG_12304, TanjilG_12710, TanjilG_19419, TanjilG_23480, TanjilG_03383, TanjilG_32782, TanjilG_13211, TanjilG_13539, TanjilG_25278, TanjilG_18381, TanjilG_18380 -> Mixed, incl. SWI/SNF complex, and ARID DNA-binding domain
TanjilG_18786, TanjilG_16226, TanjilG_03732, TanjilG_17619, TanjilG_26734, TanjilG_00078, TanjilG_00077, TanjilG_06770, TanjilG_09725, TanjilG_12304, TanjilG_12710, TanjilG_19419, TanjilG_03383, TanjilG_32782, TanjilG_13211, TanjilG_13539, TanjilG_25278, TanjilG_18381, TanjilG_18380 -> Mixed, incl. ARID DNA-binding domain, and SWI/SNF complex
TanjilG_29996, TanjilG_20424, TanjilG_10507, TanjilG_12786, TanjilG_20305, TanjilG_03529, TanjilG_31824, TanjilG_08208, TanjilG_02193, TanjilG_00185, TanjilG_32011, TanjilG_32131, TanjilG_00016, TanjilG_21582, TanjilG_32279, TanjilG_26090, TanjilG_19399, TanjilG_11807, TanjilG_23382, TanjilG_03957, TanjilG_02987, TanjilG_33046, TanjilG_04400, TanjilG_25265, TanjilG_03627 -> Mixed, incl. Mitochondrial small ribosomal subunit, and 30S ribosomal protein S17
TanjilG_18786, TanjilG_16226, TanjilG_03732, TanjilG_17619, TanjilG_26734, TanjilG_06770, TanjilG_09725, TanjilG_19419, TanjilG_32782, TanjilG_13211, TanjilG_13539, TanjilG_25278, TanjilG_18381, TanjilG_18380 -> Mixed, incl. ARID DNA-binding domain, and Snf2, ATP coupling domain
TanjilG_03732, TanjilG_26734, TanjilG_13211, TanjilG_13539, TanjilG_25278 -> HMGB9-like, ARID/BRIGHT DNA binding domain, and Snf2, ATP coupling domain
TanjilG_12786, TanjilG_03529, TanjilG_08208, TanjilG_00185, TanjilG_32011, TanjilG_00016, TanjilG_21582, TanjilG_26090, TanjilG_19399, TanjilG_23382, TanjilG_04400, TanjilG_03627 -> Mixed, incl. Mitochondrial small ribosomal subunit, and Ribosomal protein S16
TanjilG_18786, TanjilG_16226, TanjilG_06770, TanjilG_09725, TanjilG_18380 -> Mixed, incl. HMGB9-like, ARID/BRIGHT DNA binding domain, and ARID/BRIGHT DNA binding domain
